Organism: Homo sapiens
Category: Metabolite Pathway / Metabolic

## Description
2-Hydroxyundec-8-enoylcarnitine is an acylcarnitine. The general role of acylcarnitines is to transport acyl-groups, organic acids and fatty acids, from the cytoplasm into the mitochondria so that they can be broken down to produce energy. As part of this process, 2-hydroxyundec-8-enoic acid is first transported into the cell via the long-chain fatty acid transport protein 1 (FATP1). Once inside the cell it undergoes a reaction to form an acyl-CoA derivative called 2-hydroxyundec-8-enoyl-CoA. This reaction is facilitated by the long-chain fatty-acid CoA ligase 1 protein, which adds a CoA moiety to appropriate acyl groups. Many acyl-CoA groups will then further react with other zwitterionic compounds such as carnitine (to form acylcarnitines) and amino acids (to form acyl amides). The carnitine needed to form acylcarnitines inside the cell is transported into the cell by the organic cation/carnitine transporter 2. In forming an acylcarnitine derivative, 2-hydroxyundec-8-enoyl-CoA reacts with L-carnitine to form 2-hydroxyundec-8-enoylcarnitine. This reaction is catalyzed by carnitine O-palmitoyltransferase. This enzyme resides in the mitochondrial outer membrane. While this reaction takes place, the 2-hydroxyundec-8-enoylcarnitine is moved into the mitochondrial intermembrane space. Following the reaction, the newly synthesized acylcarnitine is transported into the mitochondrial matrix by a mitochondrial carnitine/acylcarnitine carrier protein found in the mitochondrial inner membrane. Once in the matrix, 2-hydroxyundec-8-enoylcarnitine can react with the carnitine O-palmitoyltransferase 2 enzyme found in the mitochondrial inner membrane to once again form 2-hydroxyundec-8-enoyl-CoA and L-carnitine. 2-Hydroxyundec-8-enoyl-CoA then enters into the mitochondrial beta-oxidation pathway to form aceytl-CoA. Acetyl-CoA can go on to enter the TCA cycle, or it can react with L-carnitine to form L-acetylcarnitine in a reaction catalyzed by Carnitine O-acetyltransferase. This reaction can occur in both directions, and L-acetylcarnitine and CoA can react to form acetyl-CoA and L-carnitine in certain circumstances. Finally, acetyl-CoA in the cytosol can be catalyzed by acetyl-CoA carboxylase 1 to form malonyl-CoA, which inhibits the action of carnitine O-palmitoyltransferase 1, thereby preventing 2-hydroxyundec-8-enoylcarnitine from forming and thereby preventing it from being transported into the mitochondria.

## Reactions among these elements
1. Malonyl-CoA => Acetyl-CoA + Carbon dioxide; catalysed by Malonyl-CoA decarboxylase, mitochondrial (MLYCD)
2. Acetyl-CoA + L-Carnitine <=> L-Acetylcarnitine + Coenzyme A; catalysed by Carnitine O-acetyltransferase (CRAT)
3. L-Acetylcarnitine + L-Carnitine => Acetyl-CoA + Coenzyme A; catalysed by Carnitine O-acetyltransferase (CRAT)
4. Acetyl-CoA => Malonyl-CoA; catalysed by Acetyl-CoA carboxylase 1 (ACACA)

## Proteins
Carnitine O-palmitoyltransferase 1, liver isoform (CPT1A, P50416); Long-chain fatty acid transport protein 1 (SLC27A1, Q6PCB7); Mitochondrial carnitine/acylcarnitine carrier protein (SLC25A20, O43772); Long-chain-fatty-acid--CoA ligase 1 (ACSL1, P33121); Acetyl-CoA carboxylase 1 (ACACA, Q13085); Malonyl-CoA decarboxylase, mitochondrial (MLYCD, O95822); Carnitine O-palmitoyltransferase 2, mitochondrial (CPT2, P23786); Carnitine O-acetyltransferase (CRAT, P43155); Transporter

## Genes in the diagram
SLC22A5

## Compounds and other labels in the diagram
Acetyl-CoA; Adenosine monophosphate; Adenosine triphosphate; Biotin; Carbon dioxide; Coenzyme A; Fatty Acids; L-Acetylcarnitine; L-Carnitine; Magnesium; Malonyl-CoA; Manganese; Pyrophosphate

## References
PMID 1607358, PMID 8584017, PMID 14702039, PMID 12189492, PMID 7892212

Pathway: Acylcarnitine 2-Hydroxyundec-8-enoylcarnitine (SMP0123958, PW125414)